Regulon: AALP_AA4G189100 targets
Species: Arabis alpina
Database: PlantRegMap
Method: promoter motif matches that lie in conserved elements or pass the FunTFBS conservation filter

Targets with a functional binding site (FunTFBS) (461):
AALP_AA3G339800, AALP_AAs68934U000100, AALP_AA2G107200, AALP_AA4G041000, AALP_AA6G230800, AALP_AA8G425300, AALP_AA3G076800, AALP_AA5G066800, AALP_AA8G168000, AALP_AA4G120500, TOP6A, AALP_AA8G342900, AALP_AA6G157600, AALP_AA7G235400, AALP_AA8G045600, AALP_AA4G006500, AALP_AAs65934U000200, AALP_AA4G192900, AALP_AA4G203900, AALP_AA8G346900, AALP_AA5G230400, AALP_AA5G042400, AALP_AA3G299400, AALP_AA5G065800, AALP_AA2G017800,
AALP_AA4G243200, AALP_AA3G100500, AALP_AA4G043000, AALP_AA8G017500, AALP_AA3G031100, AALP_AA2G010600, AALP_AA1G318600, AALP_AA8G440200, AALP_AAs48615U000200, AALP_AA2G172500, AALP_AA4G235600, AALP_AA3G002000, AALP_AA5G293500, AALP_AA5G124000, AALP_AA2G051800, AALP_AA5G122700, AALP_AA1G055300, AALP_AA2G166200, AALP_AA6G093800, AALP_AA5G199700, AALP_AA4G260100, AALP_AA8G345300, AALP_AA8G266600, AALP_AA3G374700, AALP_AA8G050100,
AALP_AA8G258700, AALP_AA8G503500, AALP_AA7G085100, AALP_AA1G054600, AALP_AA8G096300, AALP_AA1G230400, AALP_AA8G450600, AALP_AA8G337200, AALP_AA3G209500, AALP_AA3G097000, AALP_AA7G006400, AALP_AA3G170100, AALP_AA5G084700, AALP_AA8G380800, AALP_AA7G231500, AALP_AA8G265900, AALP_AA7G017100, AALP_AA1G113900, AALP_AA8G045500, AALP_AA3G140500, AALP_AA8G171500, AALP_AA2G188600, AALP_AA6G285100, AALP_AA8G249000, AALP_AA4G037800,
AALP_AAs62473U000100, AALP_AA5G093200, AALP_AA8G238700, AALP_AA5G033300, AALP_AA8G294700, AALP_AA8G285500, AALP_AA5G004100, AALP_AA4G047800, AALP_AA7G118100, AALP_AA8G511500, AALP_AA6G283900, AALP_AA8G440300, AALP_AA6G061500, AALP_AA8G104700, AALP_AAs47561U001000, AALP_AA6G349300, AALP_AA1G173600, AALP_AA6G293300, AALP_AA1G009100, AALP_AA6G084200, AALP_AA3G198500, AALP_AA6G116300, AALP_AA4G163800, AALP_AA6G312900, AALP_AA6G208700,
AALP_AA5G159200, AALP_AA7G246800, AALP_AA2G127600, AALP_AA3G355200, AALP_AA1G067700, AALP_AA1G339800, AALP_AAs48252U001200, AALP_AA3G263700, AALP_AA1G296700, AALP_AA2G140800, AALP_AA1G204800, AALP_AA7G260900, AALP_AA3G322000, AALP_AA8G047900, AALP_AA4G168300, AALP_AA8G442200, AALP_AA4G223100, AALP_AAs55588U000600, AALP_AA5G068000, AALP_AA6G237200, AALP_AA1G051100, AALP_AA8G339200, AALP_AA4G049800, AALP_AA3G100000, AALP_AA6G274700,
AALP_AA8G078500, AALP_AA6G228200, AALP_AA8G101600, AALP_AA1G342600, AALP_AA8G048000, AALP_AA8G189400, AALP_AA6G170900, AALP_AA2G239500, AALP_AA1G258200, AALP_AA1G118200, AALP_AA2G121500, AALP_AA5G272600, AALP_AA1G055400, AALP_AA4G025200, AALP_AA8G231800, AALP_AA4G148100, AALP_AA6G185800, AALP_AA5G047400, AALP_AA7G095700, AALP_AA6G283800, AALP_AA1G307500, AALP_AA3G320900, AALP_AA7G009100, AALP_AA3G247800, AALP_AA2G235800,
AALP_AA8G285000, AALP_AA5G001400, AALP_AA7G161100, AALP_AA1G153400, AALP_AA2G105400, AALP_AA3G272300, AALP_AA3G085400, AALP_AA6G173900, AALP_AA7G098000, AALP_AA5G086100, AALP_AA2G090800, AALP_AA3G263800, AALP_AA1G205300, AALP_AA6G157500, AALP_AA7G153800, AALP_AA2G257300, AALP_AA8G099600, AALP_AAs72841U000100, AALP_AA4G223000, AALP_AA3G318500, AALP_AA1G109100, AALP_AA2G076900, AALP_AA7G036400, AALP_AA7G097600, AALP_AA1G322400,
AALP_AA7G084100, AALP_AA8G089200, AALP_AA4G080700, AALP_AA1G177200, AALP_AA1G120400, AALP_AA6G164800, AALP_AA8G203300, AALP_AA5G234500, AALP_AAs57561U000200, AALP_AA6G162800, AALP_AA7G001400, AALP_AAs73735U000300, AALP_AA3G270400, AALP_AA5G201900, AALP_AA6G330600, AALP_AA5G152500, AALP_AA3G283700, AALP_AA1G021500, AALP_AAs63887U000100, AALP_AA2G177100, AALP_AA6G347100, AALP_AA3G243200, AALP_AA2G071300, AALP_AAs67853U000100, AALP_AA6G197000,
MLO, AALP_AA8G502600, AALP_AA7G133000, AALP_AA7G244900, AALP_AA8G493000, AALP_AA4G273000, AALP_AA8G202300, AALP_AA4G095200, AALP_AA4G220600, AALP_AA7G103700, AALP_AA3G115800, AALP_AA2G157100, AALP_AA8G031300, AALP_AA6G075000, AALP_AA8G045200, AALP_AA6G192300, AALP_AA2G086700, AALP_AA8G478500, AALP_AA3G244800, AALP_AA8G119600, AALP_AA7G077200, AALP_AA4G046200, AALP_AA7G142100, AALP_AA2G135800, AALP_AA4G177900,
AALP_AA3G113900, AALP_AA5G293400, AALP_AA5G220700, AALP_AA1G168900, AALP_AA5G027800, AALP_AA4G000200, AALP_AA7G134500, AALP_AA1G320200, AALP_AA4G103500, AALP_AA4G064000, AALP_AA6G241100, AALP_AA8G175100, AALP_AA6G125000, AALP_AA3G160300, AALP_AA7G258200, AALP_AA5G152900, AALP_AA8G052700, AALP_AA7G257400, AALP_AA3G276600, AALP_AA2G024900, AALP_AA1G258100, AALP_AAs43988U000100, AALP_AA8G183600, AALP_AA6G284400, AALP_AA5G124100,
AALP_AA6G299900, AALP_AA3G242300, AALP_AA5G258800, AALP_AA4G220500, AALP_AA6G118400, AALP_AA1G276000, AALP_AA5G134100, AALP_AA8G202000, AALP_AA5G023200, AALP_AA3G244500, AALP_AA1G154400, AALP_AA7G198600, AALP_AA1G173700, AALP_AAs49847U000200, AALP_AA2G213100, AALP_AA1G046000, AALP_AAs60001U000300, AALP_AA8G255600, AALP_AAs46448U000300, AALP_AA7G057900, AALP_AA3G103500, AALP_AA5G172900, AALP_AA4G120400, AALP_AA6G300000, AALP_AA3G009700,
AALP_AA3G134300, AALP_AA7G279700, AALP_AA4G193000, AALP_AA4G160800, AALP_AA6G188800, AALP_AA8G476100, AALP_AA3G332200, AALP_AA7G166100, AALP_AA1G315200, AALP_AA7G227100, AALP_AA3G126500, AALP_AA8G352100, AALP_AA8G191200, AALP_AA6G130300, AALP_AA3G315700, AALP_AAs62367U000700, AALP_AA4G270800, AALP_AA3G230600, AALP_AA5G201800, AALP_AA1G187000, AALP_AA3G347700, AALP_AA8G291100, AALP_AA2G158200, AALP_AA2G254400, AALP_AA2G216200,
AALP_AA3G128400, AALP_AA2G213400, AALP_AA4G129500, AALP_AA1G131500, AALP_AA2G003800, AALP_AA3G135100, AALP_AA7G237900, AALP_AAs44256U000200, AALP_AA8G157000, AALP_AA7G225700, AALP_AA3G052800, AALP_AA6G217600, AALP_AA1G112000, AALP_AA8G316800, AALP_AA1G002800, AALP_AA8G104600, AALP_AA4G171400, AALP_AA6G156400, AALP_AAs61625U000200, AALP_AA1G062100, AALP_AA8G293200, AALP_AA2G141600, AALP_AA8G432900, AALP_AA3G280000, AALP_AA8G474500,
AALP_AA3G347600, AALP_AA6G094900, AALP_AA3G216500, AALP_AA3G092800, AALP_AA4G135600, AALP_AA5G173500, AALP_AA2G133300, AALP_AA6G285400, AALP_AA5G279700, AALP_AA4G186200, AALP_AA5G004000, AALP_AA8G138700, AALP_AA2G055200, AALP_AA7G092700, AALP_AA8G041900, AALP_AA3G129100, AALP_AA1G204700, AALP_AA8G092800, AALP_AA7G186000, AALP_AA7G090500, AALP_AA8G442100, AALP_AA2G199000, AALP_AA2G076500, AALP_AA3G103300, AALP_AA3G043300,
AALP_AA4G150400, AALP_AA3G339900, AALP_AA4G207400, AALP_AA7G237700, AALP_AA6G236000, AALP_AA3G068000, AALP_AAs61025U000300, AALP_AA6G139100, AALP_AA5G158100, AALP_AA6G054000, AALP_AA5G036000, AALP_AA8G374700, AALP_AA5G109500, AALP_AA8G444000, AALP_AA4G243100, AALP_AA8G369900, AALP_AA3G206800, AALP_AA3G280200, AALP_AA8G092900, AALP_AA3G060500, AALP_AA6G355300, AALP_AA1G269700, AALP_AA1G196500, AALP_AA5G265300, AALP_AAs50253U000300,
AALP_AA3G103400, AALP_AA6G285500, AALP_AA1G073600, AALP_AA5G031500, AALP_AA8G372100, AALP_AA4G117000, AALP_AA1G277600, AALP_AA2G152000, AALP_AA7G259900, AALP_AA6G219900, AALP_AA4G209100, AALP_AA4G099600, AALP_AA4G146300, AALP_AA5G145900, AALP_AA8G045300, AALP_AA8G382300, AALP_AA2G116500, AALP_AA1G109200, AALP_AA7G215800, AALP_AA2G263100, AALP_AA8G285200, AALP_AA5G165700, AALP_AA8G111800, AALP_AA7G200700, AALP_AA2G063000,
AALP_AA8G410200, AALP_AA6G202500, AALP_AAs62100U000100, AALP_AAs67487U000300, AALP_AA8G457100, AALP_AA2G062200, AALP_AA2G260700, AALP_AA8G056100, AALP_AAs67984U000300, AALP_AA3G343400, AALP_AA3G029800, AALP_AA8G362600, AALP_AA5G261200, AALP_AA6G034100, AALP_AA8G316200, AALP_AA3G052900, AALP_AA6G295000, AALP_AA4G026700, AALP_AA7G116600, AALP_AA3G239600, AALP_AA1G070300, AALP_AA8G394400, AALP_AA1G333700, AALP_AA5G101800, AALP_AA4G143400,
AALP_AA2G074800, AALP_AA8G485900, AALP_AA3G076900, AALP_AA8G372200, AALP_AA8G445800, AALP_AAs40209U000100, AALP_AA5G097600, AALP_AA5G249400, AALP_AA7G163100, AALP_AA3G263100, AALP_AA1G258500, AALP_AA5G221600, AALP_AA8G411700, AALP_AA6G259000, AALP_AAs43532U000100, AALP_AA2G249400, AALP_AA8G162900, AALP_AA8G077700, AALP_AA3G170000, AALP_AA5G062100, AALP_AA7G225900, AALP_AA5G248500, AALP_AA7G132700, AALP_AA2G011000, AALP_AA8G201400,
AALP_AA7G073000, AALP_AA7G272400, AALP_AA1G114600, AALP_AA4G078200, AALP_AA8G317500, AALP_AA6G272100, AALP_AA4G179200, AALP_AA7G093000, AALP_AAs64694U000300, AALP_AA5G053400, AALP_AA6G333500

Targets with a motif in a conserved element (980):
AALP_AA6G010100, AALP_AA8G001600, AALP_AA3G143600, AALP_AA3G027400, AALP_AA3G075300, AALP_AA6G101400, AALP_AA7G156700, AALP_AA8G162800, AALP_AA8G048200, AALP_AA8G093700, AALP_AA7G185700, AALP_AA2G162300, AALP_AA2G122100, AALP_AA4G081200, AALP_AA8G461700, AALP_AA6G073100, AALP_AA1G041900, AALP_AA2G115900, AALP_AA1G347600, AALP_AA4G067000, AALP_AA7G163800, AALP_AA6G236200, AALP_AA8G026200, AALP_AAs73797U000400, AALP_AA3G200300,
AALP_AA6G291500, AALP_AA2G073500, AALP_AA1G106200, AALP_AA5G163700, AALP_AA7G168300, AALP_AA5G138000, AALP_AA1G140400, AALP_AA8G135800, AALP_AA1G280700, AALP_AA8G207100, AALP_AA7G205400, AALP_AA8G236600, AALP_AA1G248800, AALP_AA4G207700, AALP_AA1G192600, AALP_AA5G150400, AALP_AA2G249600, AALP_AA5G212100, AALP_AA6G241000, AALP_AA1G316000, AALP_AA4G204400, AALP_AA4G189700, AALP_AA8G412300, AALP_AA8G165900, AALP_AA1G090800,
AALP_AA3G121000, AALP_AA7G147500, AALP_AA6G062800, AALP_AA2G224800, AALP_AA2G131200, AALP_AA3G045500, AALP_AA2G167200, AALP_AA5G224600, AALP_AA1G338400, AALP_AA5G276200, AALP_AA8G460100, AALP_AA3G104100, AALP_AA3G077700, AALP_AA3G002100, AALP_AA4G000600, AALP_AAs45999U001000, AALP_AA7G231600, AALP_AA5G288500, AALP_AA6G263100, AALP_AA8G364500, AALP_AA4G121400, AALP_AA7G012500, AALP_AA3G377000, AALP_AA3G205500, AALP_AA7G225300,
AALP_AA6G152300, AALP_AA8G038100, AALP_AA7G250100, AALP_AA5G069200, AALP_AA8G404300, AALP_AA5G258400, AALP_AA2G078300, AALP_AA3G349300, AALP_AA8G376600, AALP_AA1G277300, AALP_AA1G080300, AALP_AA1G167900, AALP_AA8G142900, AALP_AA8G140500, AALP_AA8G050500, AALP_AA2G076200, AALP_AA3G083300, AALP_AA8G088200, AALP_AA5G090500, AALP_AAs68488U001300, AALP_AA5G163500, AALP_AA5G069100, AALP_AA8G275300, AALP_AA5G290600, AALP_AA8G028900,
AALP_AA8G374600, AALP_AA5G234200, AALP_AA6G300500, AALP_AA7G102000, AALP_AA6G304000, AALP_AA6G307400, AALP_AA2G129600, AALP_AA8G012700, AALP_AA2G110200, AALP_AA1G112300, AALP_AA7G048900, AALP_AA7G076800, AALP_AA8G370300, AALP_AA7G194200, AALP_AA4G192700, AALP_AA8G298200, AALP_AA5G288600, AALP_AA2G116300, AALP_AA1G217000, AALP_AA1G022900, AALP_AA7G086700, AALP_AA8G446600, AALP_AA6G061800, AALP_AA6G208900, AALP_AA4G101400,
AALP_AA5G063500, AALP_AA7G137500, AALP_AA8G424200, AALP_AA6G208600, AALP_AA2G236300, AALP_AA7G276200, AALP_AA5G254400, AALP_AA6G254400, AALP_AA2G112600, AALP_AA8G337900, AALP_AA4G233000, AALP_AA4G017100, AALP_AA3G293800, AALP_AA5G214300, AALP_AA5G119100, AALP_AA4G251100, AALP_AA8G261300, AALP_AA1G263300, AALP_AA4G054500, AALP_AA4G108700, AALP_AA8G197400, AALP_AA3G334900, AALP_AA1G247700, AALP_AA6G077100, AALP_AA6G146800,
AALP_AA7G118300, AALP_AAs57907U000100, AALP_AA2G126700, AALP_AA7G115000, AALP_AA3G103100, AALP_AA6G334500, AALP_AA1G232300, AALP_AA1G042800, AALP_AA3G180900, AALP_AA4G066900, AALP_AA5G195200, AALP_AA1G015400, AALP_AA5G214200, AALP_AA8G179700, AALP_AA8G237600, AALP_AA4G145700, AALP_AA8G177100, AALP_AA1G088200, AALP_AA5G199500, AALP_AA8G443900, AALP_AA3G171100, AALP_AA3G229900, AALP_AA6G055600, AALP_AA8G011500, AALP_AA3G262800,
AALP_AA8G490600, AALP_AA7G148000, AALP_AA3G327900, AALP_AA4G128700, AALP_AA8G307500, AALP_AA8G401900, AALP_AA4G046400, AALP_AA8G491600, AALP_AAs55560U000700, AALP_AA4G257600, AALP_AA7G258600, AALP_AA3G007800, AALP_AAs72951U000500, AALP_AA1G237100, AALP_AA1G026600, AALP_AA1G031700, AALP_AA4G271000, AALP_AA7G150600, AALP_AA1G249800, AALP_AA8G486000, AALP_AA2G176000, AALP_AA5G293100, AALP_AA3G225500, AALP_AA8G340600, AALP_AA5G005700,
AALP_AA8G236700, AALP_AA3G372700, AALP_AA5G213200, AALP_AA1G186400, AALP_AA7G177200, AALP_AA7G142600, AALP_AAs60089U000100, AALP_AA5G114300, AALP_AA8G004800, AALP_AA5G146900, AALP_AA8G473500, AALP_AA3G160200, AALP_AA1G016800, AALP_AA2G035400, AALP_AA7G150500, AALP_AA8G499100, AALP_AA5G172200, AALP_AA4G272000, AALP_AA7G143200, AALP_AA3G042000, AALP_AA8G237700, AALP_AA4G239000, AALP_AA1G096000, AALP_AA8G473700, AALP_AA4G223300,
AALP_AA8G277600, AALP_AA3G031200, AALP_AA4G144000, AALP_AA7G099000, AALP_AA1G188900, AALP_AA1G132100, AALP_AA3G279500, AALP_AA6G129600, AALP_AA3G079700, AALP_AA5G048800, AALP_AA1G118100, AALP_AA4G140000, AALP_AA8G404500, AALP_AA8G009600, AALP_AA7G262500, AALP_AA2G076700, AALP_AA5G134800, AALP_AA6G269400, AALP_AA1G117600, AALP_AA8G364800, AALP_AA6G038400, AALP_AA3G086200, AALP_AA5G103100, AALP_AA8G082700, AALP_AA1G013400,
AALP_AA5G221400, AALP_AA3G134800, AALP_AA8G360600, AALP_AA1G200600, AALP_AA7G263700, AALP_AA1G014200, AALP_AA8G464300, AALP_AA6G348000, AALP_AA3G115600, AALP_AA4G107900, AALP_AA5G146300, AALP_AA2G120100, AALP_AA1G193400, AALP_AAs60089U000200, AALP_AA7G265300, AALP_AA7G259600, AALP_AA3G077000, AALP_AA8G365300, AALP_AAs40498U000600, AALP_AA7G091600, AALP_AA5G210900, AALP_AA2G148800, AALP_AA1G083900, AALP_AA4G174300, AALP_AA5G090800,
AALP_AA6G070700, AALP_AA8G450400, AALP_AA2G029200, AALP_AA8G353400, AALP_AA6G047200, AALP_AA8G082300, AALP_AA1G254200, AALP_AA8G472400, AALP_AA8G049900, AALP_AA2G038400, AALP_AA6G348200, AALP_AA3G240300, AALP_AA8G464400, AALP_AA4G188400, AALP_AAs74153U000300, AALP_AA8G344700, AALP_AA5G072100, AALP_AA3G162300, AALP_AA7G172600, AALP_AA8G450300, AALP_AA6G191600, AALP_AA3G009400, AALP_AA8G328000, AALP_AA3G257100, AALP_AA8G113000,
AALP_AA1G067500, AALP_AA8G307700, AALP_AA5G188400, AALP_AA1G143300, AALP_AA3G175100, AALP_AA1G235500, AALP_AA4G140200, AALP_AA5G259400, AALP_AA3G093400, AALP_AAs71746U000200, AALP_AA7G011500, AALP_AA3G301300, AALP_AA3G012600, AALP_AA8G222000, AALP_AA1G191000, AALP_AA3G048600, AALP_AA5G074000, AALP_AAs55026U000200, AALP_AA8G174400, AALP_AA1G153900, AALP_AA1G158100, AALP_AA4G092900, AALP_AA6G083900, AALP_AAs73517U000100, AALP_AA8G087500,
AALP_AA3G205200, AALP_AA2G153600, AALP_AA8G370900, AALP_AA8G471100, AALP_AA8G308200, AALP_AA5G233000, AALP_AA8G189000, AALP_AA6G301200, AALP_AA7G012900, AALP_AA8G342300, AALP_AA1G278200, AALP_AAs67877U000100, AALP_AA6G007300, AALP_AA7G157500, AALP_AA6G303900, AALP_AA1G071100, AALP_AA3G124300, AALP_AA8G202600, AALP_AA8G061000, AALP_AA8G409100, AALP_AA7G099500, AALP_AA8G017800, AALP_AA7G100700, AALP_AA3G005900, AALP_AA3G226700,
AALP_AA1G321900, AALP_AAs45999U000100, AALP_AA1G182600, AALP_AA1G333000, AALP_AA1G075600, AALP_AA6G169000, AALP_AA6G307100, AALP_AA2G145400, AALP_AA1G041400, AALP_AA8G288400, AALP_AA8G138500, AALP_AA1G015300, AALP_AAs59949U000400, AALP_AAs60811U000100, AALP_AA7G147900, AALP_AA8G473600, AALP_AA7G068200, AALP_AA3G196500, AALP_AA2G114400, AALP_AA3G351400, AALP_AA2G084000, AALP_AAs42443U000100, AALP_AA6G224000, AALP_AA8G327400, AALP_AA4G237100,
AALP_AAs47561U000800, AALP_AA1G123700, AALP_AA8G487600, AALP_AAs58048U000700, AALP_AA3G105800, AALP_AA2G051600, AALP_AA5G000100, AALP_AA4G215700, AALP_AA4G154100, AALP_AA6G326700, AALP_AA5G034200, AALP_AAs65934U000800, AALP_AA5G276100, AALP_AA5G268900, AALP_AA8G385800, psaA, AALP_AA1G174400, AALP_AA6G231100, AALP_AA1G191100, AALP_AA5G083000, AALP_AA6G216600, AALP_AA1G084100, AALP_AA8G488600, AALP_AA8G464500, AALP_AA6G252500,
AALP_AA2G237700, AALP_AA8G387300, AALP_AA4G201900, AALP_AA3G010000, AALP_AA1G128200, AALP_AA8G314700, AALP_AA7G095300, AALP_AA6G243800, AALP_AAs48252U000400, AALP_AA5G155400, AALP_AA8G231500, AALP_AA7G242500, AALP_AA8G346200, AALP_AA2G252300, AALP_AA8G486500, AALP_AA8G252200, AALP_AA1G110600, AALP_AA7G064400, AALP_AA5G000700, AALP_AA4G213000, AALP_AA4G089600, AALP_AA3G104000, AALP_AA6G090500, AALP_AA8G337700, AALP_AA1G138100,
AALP_AAs63595U000200, AALP_AAs62519U000200, AALP_AA8G267800, AALP_AA5G147300, AALP_AA3G369900, AALP_AA1G187100, AALP_AA7G053300, AALP_AA5G018400, AALP_AA4G258900, AALP_AA7G218900, AALP_AA6G340000, AALP_AA4G129700, AALP_AA2G031400, AALP_AA2G142800, AALP_AA8G348700, AALP_AA5G117400, AALP_AA2G121800, AALP_AA8G180300, AALP_AA8G176600, AALP_AA8G052600, AALP_AA8G370800, AALP_AA8G479800, AALP_AA3G151100, AALP_AA1G068200, AALP_AA2G093100,
AALP_AA7G241700, AALP_AAs66747U002300, AALP_AA5G108400, AALP_AA5G214400, AALP_AA7G078500, AALP_AA5G165600, AALP_AA6G262500, AALP_AA2G221100, AALP_AA6G000300, AALP_AA6G261100, AALP_AA2G007700, AALP_AA5G117700, AALP_AA8G049800, AALP_AA7G086500, AALP_AA2G259500, AALP_AA3G046800, AALP_AA7G061300, AALP_AA2G024200, AALP_AA2G153500, AALP_AA1G117700, AALP_AA8G410300, AALP_AA3G362300, AALP_AA6G211000, AALP_AA2G206900, AALP_AA1G294900,
AALP_AA5G292100, AALP_AA7G036300, AALP_AA3G195800, AALP_AA5G255700, AALP_AA6G101300, AALP_AA5G056700, AALP_AA1G327600, AALP_AA2G185800, AALP_AA8G496900, AALP_AA2G249000, AALP_AA7G099300, AALP_AA4G177000, AALP_AA6G336100, AALP_AA8G024000, AALP_AA3G117600, AALP_AA4G149500, AALP_AA4G195000, AALP_AA7G170900, AALP_AA7G270900, AALP_AA8G476700, AALP_AA7G042800, AALP_AA5G291900, AALP_AA6G002400, PFK, AALP_AA2G059500,
AALP_AA4G002100, AALP_AA8G467800, AALP_AA3G309000, AALP_AA7G023700, AALP_AA8G043500, AALP_AA8G208700, AALP_AA5G000900, AALP_AA7G103000, AALP_AA8G482700, AALP_AA8G273300, AALP_AA7G070900, AALP_AAs42393U000600, AALP_AA2G083100, AALP_AA1G053900, AALP_AA3G203000, AALP_AA4G025000, MED4, AALP_AA8G337800, AALP_AA3G009200, AALP_AA4G075600, AALP_AA5G072400, AALP_AA4G238600, AALP_AA1G143200, AALP_AA7G235900, AALP_AA7G041700,
AALP_AA5G242400, AALP_AA3G075800, AALP_AA4G160500, AALP_AA3G169300, AALP_AA5G205000, AALP_AA8G198600, AALP_AA8G182300, AALP_AA1G224000, AALP_AA7G129900, AALP_AA6G136600, AALP_AA4G169200, AALP_AA8G513700, AALP_AA7G263000, AALP_AA7G099100, AALP_AA1G136000, AALP_AA3G293900, AALP_AA4G037600, AALP_AA7G020300, AALP_AA8G013300, AALP_AA1G143400, AALP_AA8G510400, AALP_AA5G191200, AALP_AA7G196800, AALP_AA5G242300, AALP_AA8G148200,
AALP_AA4G231200, AALP_AA6G349800, AALP_AA5G235800, AALP_AA7G230700, AALP_AAs42262U000100, AALP_AA8G180000, AALP_AA1G014100, AALP_AA7G100800, AALP_AA6G324400, AALP_AA6G315100, AALP_AA6G308000, AALP_AA8G081000, AALP_AA8G082400, AALP_AA8G493200, AALP_AA5G255300, AALP_AA3G107300, AALP_AA8G248300, AALP_AA1G269200, AALP_AA1G237000, AALP_AA1G305500, AALP_AA6G207400, AALP_AA8G486600, AALP_AA1G335600, AALP_AA7G259500, AALP_AA5G091500,
AALP_AA2G086800, AALP_AA4G146400, AALP_AA6G292800, AALP_AA5G095700, AALP_AA7G035000, AALP_AA5G292900, AALP_AA2G095900, AALP_AA8G257700, AALP_AA4G202200, AALP_AA6G339800, AALP_AA6G217400, AALP_AA3G169500, AALP_AA6G013400, AALP_AA8G253900, AALP_AA3G045200, AALP_AA1G271000, AALP_AA2G162000, AALP_AAs63430U000100, AALP_AA5G062400, AALP_AA5G174300, AALP_AA1G125800, AALP_AA7G122700, AALP_AA4G200700, AALP_AA8G199800, AALP_AA1G247500,
AALP_AA6G041700, AALP_AA8G389600, AALP_AA8G165800, AALP_AA8G331400, AALP_AA7G070800, AALP_AA8G320200, AALP_AA4G211900, AALP_AA4G073000, AALP_AA4G163900, AALP_AA2G132400, AALP_AA3G207400, AALP_AA4G191800, AALP_AA8G504900, AALP_AA7G002900, AALP_AA8G399900, AALP_AA8G396100, AALP_AA1G204300, AALP_AA8G167800, AALP_AA1G224100, AALP_AA1G202700, AALP_AA1G157100, AALP_AA4G042700, AALP_AA1G196800, AALP_AA7G143100, AALP_AA1G015200,
AALP_AA7G129200, AALP_AA6G062300, AALP_AA2G161000, AALP_AA5G257800, AALP_AA5G292800, AALP_AA8G359500, AALP_AA1G032400, AALP_AA4G123400, AALP_AA3G216400, AALP_AA5G088900, AALP_AA4G141400, AALP_AA8G261400, AALP_AAs41397U000100, AALP_AA3G226000, AALP_AA6G078300, AALP_AA2G258300, AALP_AA8G367800, AALP_AA2G176800, AALP_AA4G169000, AALP_AA3G162500, AALP_AA6G209900, AALP_AA2G149500, AALP_AA8G079500, AALP_AA1G306800, AALP_AA7G113200,
AALP_AA7G161000, AALP_AA8G477700, AALP_AA1G339600, AALP_AA6G119600, AALP_AA8G099100, AALP_AA7G147200, AALP_AA8G028200, AALP_AA6G318800, AALP_AA3G043000, AALP_AA4G130300, AALP_AA7G212100, AALP_AA5G101600, AALP_AA3G083900, AALP_AA8G423800, AALP_AA7G100900, AALP_AA1G177600, AALP_AA8G211100, AALP_AA8G095400, AALP_AA8G471700, AALP_AA2G112400, AALP_AAs51321U000500, AALP_AA8G340300, AALP_AA6G269000, AALP_AA4G035600, AALP_AA5G113000,
AALP_AA3G011300, AALP_AA3G147100, AALP_AA2G055100, AALP_AA4G262500, AALP_AA2G159200, AALP_AA8G402100, AALP_AA7G185600, AALP_AA8G207500, AALP_AA3G225600, AALP_AA8G412600, AALP_AA4G073800, AALP_AA5G000600, AALP_AA4G232000, AALP_AA3G337400, AALP_AA8G146900, AALP_AA2G217600, AALP_AA1G130500, AALP_AA7G171900, AALP_AA7G125200, AALP_AA2G013700, AALP_AA3G051800, AALP_AA4G072900, AALP_AA5G236800, AALP_AA3G222600, AALP_AA2G214000,
AALP_AA7G096100, AALP_AA1G247800, AALP_AA1G149600, AALP_AA1G186300, AALP_AA3G058000, AALP_AA8G040200, AALP_AA5G215600, AALP_AA6G126700, AALP_AA6G116200, AALP_AA2G224400, AALP_AA3G075500, AALP_AA8G415700, AALP_AA7G012800, AALP_AA4G182200, AALP_AA8G394600, AALP_AA4G268500, AALP_AA3G099700, AALP_AA3G079200, AALP_AA8G368600, AALP_AA6G142300, AALP_AA6G208400, AALP_AA3G101000, AALP_AA8G135000, AALP_AA3G123200, AALP_AA3G211500,
AALP_AA3G202400, AALP_AA4G128000, AALP_AA6G055100, AALP_AA1G227300, AALP_AA8G199200, AALP_AA6G092500, AALP_AA1G202300, AALP_AA8G333300, AALP_AA1G160500, AALP_AA8G253000, AALP_AA1G318700, AALP_AA6G284300, AALP_AA6G203500, AALP_AA8G494500, AALP_AA7G091000, AALP_AA8G161100, AALP_AA1G294400, AALP_AAs60093U000100, AALP_AA7G212500, AALP_AA5G155800, AALP_AA1G306700, AALP_AA8G273900, AALP_AA3G086100, AALP_AA5G114400, AALP_AA8G095700,
AALP_AA3G173300, AALP_AA2G082500, AALP_AA4G211300, AALP_AA1G041000, AALP_AA1G036700, AALP_AA6G030600, AALP_AA5G182300, AALP_AA4G184300, AALP_AA3G014900, AALP_AA4G082000, AALP_AA8G314800, AALP_AA8G335900, AALP_AAs48252U000900, AALP_AA8G078000, AALP_AA8G484800, AALP_AA6G197500, AALP_AA3G114400, AALP_AA8G038300, AALP_AA1G275200, AALP_AA8G029500, AALP_AA3G237800, AALP_AA6G210200, AALP_AA6G067100, AALP_AA5G189400, AALP_AA3G228400,
AALP_AA4G269200, AALP_AA8G461800, AALP_AA3G207900, AALP_AA4G107600, AALP_AA6G215900, AALP_AA8G185600, AALP_AA5G000300, AALP_AA3G308900, AALP_AA8G224400, AALP_AA4G147200, AALP_AA4G143900, AALP_AA8G088900, AALP_AA8G314300, AALP_AAs51321U000900, AALP_AA7G101200, AALP_AA6G266100, AALP_AA3G050900, AALP_AA6G293400, AALP_AAs55885U000200, AALP_AA1G311300, AALP_AA8G006500, AALP_AA3G040300, AALP_AA1G176100, AALP_AA8G371600, AALP_AA6G076600,
AALP_AA3G100600, AALP_AA8G221900, AALP_AA1G035000, AALP_AA7G207500, AALP_AA3G203200, AALP_AA4G096800, AALP_AA5G023700, AALP_AA8G277300, AALP_AA8G102900, AALP_AA2G120300, AALP_AA6G240300, AALP_AA7G202000, AALP_AA3G364100, AALP_AA3G128100, AALP_AA6G181200, AALP_AA5G212500, AALP_AA4G145600, AALP_AA7G133800, AALP_AA4G103400, AALP_AA4G094600, AALP_AA5G132900, AALP_AA8G505800, AALP_AAs60586U000100, AALP_AA8G125800, AALP_AA3G171200,
AALP_AA5G089800, AALP_AA8G394000, AALP_AA3G204700, AALP_AA5G097500, AALP_AA4G185700, AALP_AA6G356700, AALP_AA3G323300, AALP_AA4G186500, AALP_AA6G038700, AALP_AA3G009500, AALP_AA8G288200, AALP_AA5G246100, AALP_AA1G225500, AALP_AA7G104000, AALP_AA8G066600, AALP_AA1G018300, AALP_AA8G228300, AALP_AA8G231600, AALP_AA7G056400, AALP_AA8G199900, AALP_AA6G203700, AALP_AA7G263500, AALP_AA8G080900, AALP_AA7G015900, AALP_AA1G158200,
AALP_AA8G262500, AALP_AA1G018900, AALP_AA5G151800, AALP_AA3G048200, AALP_AA8G360200, AALP_AA8G067400, AALP_AA8G281400, AALP_AA8G268000, AALP_AA3G182800, AALP_AA6G042100, AALP_AA4G190800, AALP_AA3G310700, AALP_AA6G232900, AALP_AA4G204500, AALP_AA2G176600, AALP_AA8G432000, AALP_AA7G260600, AALP_AA8G436400, AALP_AA7G264500, AALP_AA4G083400, AALP_AA8G050000, AALP_AA8G426100, AALP_AA5G082000, AALP_AA1G187500, AALP_AA1G008300,
AALP_AA6G234500, AALP_AA5G185500, AALP_AA3G083200, AALP_AA1G054000, AALP_AA1G115700, AALP_AA8G403600, AALP_AA8G421200, AALP_AA1G197000, AALP_AA5G281500, AALP_AA8G423100, AALP_AA2G191600, AALP_AA3G068400, AALP_AA8G485700, AALP_AA5G211400, AALP_AA5G024800, AALP_AA3G294200, AALP_AA8G211700, AALP_AA6G274800, AALP_AA8G089700, AALP_AA7G042000, AALP_AA1G202900, AALP_AA1G192900, AALP_AA4G220300, AALP_AA5G212000, AALP_AA3G133100,
AALP_AA8G031500, AALP_AA3G371000, AALP_AA8G318800, AALP_AA8G261500, AALP_AA1G255900, AALP_AA8G012200, AALP_AA6G294400, AALP_AA6G197600, AALP_AA4G076600, AALP_AA8G011400, AALP_AA7G007400, AALP_AA2G256600, AALP_AA1G113800, AALP_AA7G004000, AALP_AA5G137900, AALP_AA6G015300, AALP_AA1G266500, AALP_AA3G211800, AALP_AA4G142600, AALP_AA7G014200, AALP_AA6G208200, AALP_AA2G252500, AALP_AA8G486300, AALP_AA8G352500, AALP_AA7G266400,
AALP_AA7G262900, AALP_AA1G209200, AALP_AA4G051700, AALP_AA1G071500, AALP_AA8G340900, AALP_AA8G249100, AALP_AA5G277700, AALP_AA7G022200, AALP_AA5G161200, AALP_AA5G230600, AALP_AA8G000300, AALP_AA2G145500, AALP_AA4G139900, AALP_AA3G218800, AALP_AA2G122500, AALP_AA8G254000, AALP_AA5G275100, AALP_AA7G276000, AALP_AA3G011500, AALP_AA7G259200, AALP_AA7G134800, AALP_AA4G242600, AALP_AA5G203800, AALP_AA8G274500, AALP_AA3G137500,
AALP_AA2G100000, AALP_AA1G285200, AALP_AA6G145800, AALP_AAs39056U000200, AALP_AA5G070800, AALP_AA7G073900, AALP_AA1G031400, AALP_AA4G262400, AALP_AAs62663U000100, AALP_AA3G360400, AALP_AA8G306400, AALP_AA8G109100, AALP_AA5G251400, AALP_AA1G168100, AALP_AA7G159500, AALP_AAs58461U000100, AALP_AAs67735U000100, AALP_AA8G288300, AALP_AA3G234100, AALP_AA6G198300, AALP_AA3G135700, AALP_AA1G014500, AALP_AA8G409900, AALP_AA4G269500, AALP_AA1G198200,
AALP_AA8G297000, AALP_AA8G170600, AALP_AA6G025700, AALP_AA8G120600, AALP_AA1G074700
